# Alanine, aspartate and glutamate metabolism - Corynebacterium confusum
KEGG pathway ccou00250
Organism: Corynebacterium confusum (Prokaryotes > Bacteria > Actinomycetota > Corynebacterium)
Derived from the reference map by orthology, which does not show that the pathway is active here.
Class: Metabolism > Amino acid metabolism

[Reactions]
Succinate semialdehyde => Succinate. Succinate semialdehyde + NAD+ + H2O <=> Succinate + NADH + H+ (R00713, EC 1.2.1.16). Catalysed by succinate-semialdehyde dehydrogenase / glutarate-semialdehyde dehydrogenase: gabD1 (CCONF_08285), gabD2 (CCONF_11275).
Succinate semialdehyde => Succinate. Succinate semialdehyde + NADP+ + H2O <=> Succinate + NADPH + H+ (R00714, EC 1.2.1.16, 1.2.1.79). Catalysed by succinate-semialdehyde dehydrogenase / glutarate-semialdehyde dehydrogenase: gabD1, gabD2.
L-Glutamate <=> Ammonia + 2-Oxoglutarate. L-Glutamate + NADP+ + H2O <=> 2-Oxoglutarate + Ammonia + NADPH + H+ (R00248, EC 1.4.1.4). Catalysed by glutamate dehydrogenase (NADP+): gdhA (CCONF_07550).
L-Glutamate => L-Glutamine. ATP + L-Glutamate + Ammonia <=> ADP + Orthophosphate + L-Glutamine (R00253, EC 6.3.1.2). Catalysed by glutamine synthetase: glnA1 (CCONF_08085), glnA2 (CCONF_08160), glnA3 (CCONF_08380), glnA4 (CCONF_08535).
L-Glutamine => Ammonia + L-Glutamate. L-Glutamine + H2O <=> L-Glutamate + Ammonia (R00256, EC 3.5.1.2, 6.3.5.5). Catalysed by carbamoyl-phosphate synthase large subunit: carB (CCONF_06435); carbamoyl-phosphate synthase small subunit: carA1 (CCONF_06440); phosphoribosylformylglycinamidine synthase subunit PurQ / glutaminase: purQ (CCONF_09700).
L-Glutamine => Carbamoyl phosphate. 2 ATP + L-Glutamine + HCO3- + H2O <=> 2 ADP + Orthophosphate + L-Glutamate + Carbamoyl phosphate (R00575, EC 6.3.5.5). Catalysed by carbamoyl-phosphate synthase large subunit: carB; carbamoyl-phosphate synthase small subunit: carA1.
L-Glutamine => D-Glucosamine 6-phosphate. L-Glutamine + D-Fructose 6-phosphate <=> L-Glutamate + D-Glucosamine 6-phosphate (R00768, EC 2.6.1.16). Catalysed by glutamine---fructose-6-phosphate transaminase (isomerizing): glmS (CCONF_02335).
L-Glutamine => 5-Phosphoribosylamine. 5-Phosphoribosylamine + Diphosphate + L-Glutamate <=> L-Glutamine + 5-Phospho-alpha-D-ribose 1-diphosphate + H2O (R01072, EC 2.4.2.14). Catalysed by amidophosphoribosyltransferase: purF (CCONF_09665).
(S)-1-Pyrroline-5-carboxylate <=> L-Glutamate. (S)-1-Pyrroline-5-carboxylate + NAD+ + 2 H2O <=> L-Glutamate + NADH + H+ (R00707, EC 1.2.1.88). Catalysed by RHH-type transcriptional regulator, proline utilization regulon repressor / proline dehydrogenase / delta 1-pyrroline-5-carboxylate dehydrogenase: putA (CCONF_10455).
(S)-1-Pyrroline-5-carboxylate <=> L-Glutamate. (S)-1-Pyrroline-5-carboxylate + NADP+ + 2 H2O <=> L-Glutamate + NADPH + H+ (R00708, EC 1.2.1.88). Catalysed by RHH-type transcriptional regulator, proline utilization regulon repressor / proline dehydrogenase / delta 1-pyrroline-5-carboxylate dehydrogenase: putA.
L-Alanine <=> Pyruvate. L-Alanine + 2-Oxoglutarate <=> Pyruvate + L-Glutamate (R00258, EC 2.6.1.2). Catalysed by alanine-synthesizing transaminase: alaA (CCONF_10515).
L-Asparagine => L-Aspartate. L-Asparagine + H2O <=> L-Aspartate + Ammonia (R00485, EC 3.5.1.1). Catalysed by L-asparaginase: ansA (CCONF_07770).
L-Aspartate => Fumarate. L-Aspartate <=> Fumarate + Ammonia (R00490, EC 4.3.1.1). Catalysed by aspartate ammonia-lyase: aspA (CCONF_06055).
L-Aspartate <=> L-Asparagine. ATP + L-Aspartate + L-Glutamine + H2O <=> AMP + Diphosphate + L-Asparagine + L-Glutamate (R00578, EC 6.3.5.4). Catalysed by asparagine synthase (glutamine-hydrolysing): asnB (CCONF_08010).
L-Aspartate => N6-(1,2-Dicarboxyethyl)-AMP. GTP + IMP + L-Aspartate <=> GDP + Orthophosphate + N6-(1,2-Dicarboxyethyl)-AMP (R01135, EC 6.3.4.4). Catalysed by adenylosuccinate synthase: purA (CCONF_10315).
N6-(1,2-Dicarboxyethyl)-AMP => Fumarate. N6-(1,2-Dicarboxyethyl)-AMP <=> Fumarate + AMP (R01083, EC 4.3.2.2). Catalysed by adenylosuccinate lyase: purB (CCONF_09730).
L-Aspartate => N-Carbamoyl-L-aspartate. Carbamoyl phosphate + L-Aspartate <=> Orthophosphate + N-Carbamoyl-L-aspartate (R01397, EC 2.1.3.2). Catalysed by aspartate carbamoyltransferase catalytic subunit: pyrB (CCONF_06450).
L-Aspartate => N-(L-Arginino)succinate. ATP + L-Citrulline + L-Aspartate <=> AMP + Diphosphate + N-(L-Arginino)succinate (R01954, EC 6.3.4.5). Catalysed by argininosuccinate synthase: argG (CCONF_05640).
N-(L-Arginino)succinate => Fumarate. N-(L-Arginino)succinate <=> Fumarate + L-Arginine (R01086, EC 4.3.2.1). Catalysed by argininosuccinate lyase: argH (CCONF_05645).
